Organism: Saccharum spontaneum
Source: MapMan bin assignment (PLAZA 5.0)

Genes assigned to this bin (3):
- Sspon.06G0007860-1A
- Sspon.06G0007980-1A
- Sspon.06G0007980-2B

MapMan bin: Phytohormone action > auxin > transport > polar auxin transport > regulatory protein (BIG)
Identifier: 11.2.4.1.3
Parent bin: Phytohormone action > auxin > transport > polar auxin transport
